Organism: Maritimibacter alkaliphilus HTCC2654. Proteins placed by automatic annotation (unreviewed entries).

Sub-pathway: L-serine from 3-phospho-D-glycerate
Step 1 of 3: phosphoglycerate dehydrogenase (EC 1.1.1.95); 2-oxoglutarate reductase (EC 1.1.1.399). Genes: RB2654_11984 (A3VM27)
  (2R)-3-phosphoglycerate + NAD(+) = 3-phosphooxypyruvate + NADH + H(+) [RHEA:12641]
  (R)-2-hydroxyglutarate + NAD(+) = 2-oxoglutarate + NADH + H(+) [RHEA:49612]
Step 2 of 3: phosphoserine transaminase (EC 2.6.1.52). Genes: RB2654_11979 (A3VM26)
  O-phospho-L-serine + 2-oxoglutarate = 3-phosphooxypyruvate + L-glutamate [RHEA:14329]
Step 3 of 3: phosphoserine phosphatase (EC 3.1.3.3). Genes: RB2654_16106 (A3VB76)
  O-phospho-D-serine + H2O = D-serine + phosphate [RHEA:24873]
  O-phospho-L-serine + H2O = L-serine + phosphate [RHEA:21208]

Pathway: L-serine biosynthesis (amino-acid biosynthesis) in Maritimibacter alkaliphilus HTCC2654.
